Organism: Cucumis sativus
Source: MapMan bin assignment (MapMan store resource 536)

Genes assigned to this bin (1):
- csav3_5g002370

MapMan bin: Protein homeostasis > ubiquitin-proteasome system > ubiquitin-fold protein conjugation > SUMO conjugation (sumoylation) > SUMO chain-forming-ligase E4 enzyme (PIAL)
Identifier: 19.2.2.2.5
Parent bin: Protein homeostasis > ubiquitin-proteasome system > ubiquitin-fold protein conjugation > SUMO conjugation (sumoylation)
